CTP biosynthesis via de novo pathway in Anaerotruncus colihominis DSM 17241

Class: Pyrimidine metabolism. Proteins placed by automatic annotation (unreviewed entries).

Sub-pathway: UDP from UMP (UMPK route)
Step 1 of 1: UMP kinase (EC 2.7.4.22). Genes: pyrH (ANACOL_01954, B0PB03)
  UMP + ATP = UDP + ADP [RHEA:24400]

Sub-pathway: CTP from UDP
Step 2 of 2: CTP synthase (glutamine hydrolyzing) (EC 6.3.4.2). Genes: pyrG (ANACOL_00244, B0P672)
  UTP + L-glutamine + ATP + H2O = CTP + L-glutamate + ADP + phosphate + 2 H(+) [RHEA:26426]
  L-glutamine + H2O = L-glutamate + NH4(+) [RHEA:15889]
  UTP + NH4(+) + ATP = CTP + ADP + phosphate + 2 H(+) [RHEA:16597]
